Styrene degradation - Mesoterricola silvestris
KEGG pathway msil00643
Organism: Mesoterricola silvestris (Prokaryotes > Bacteria > Acidobacteriota > Mesoterricola)
Genes are placed on KEGG's reference pathway by orthology. The organism may not use every step.
Only part of this genome's gene assignments is listed here.
Class: Metabolism > Xenobiotics biodegradation and metabolism

Reactions:
  Homogentisate => 4-Maleylacetoacetate. Homogentisate + Oxygen <=> 4-Maleylacetoacetate (R02519, EC 1.13.11.5). Catalysed by homogentisate 1,2-dioxygenase: hmgA (METEAL_12150).
  Lactoyl-CoA => (S)-Lactate. Lactoyl-CoA + Acetate <=> (S)-Lactate + Acetyl-CoA (R05508, EC 2.8.3.1). Catalysed by propionate CoA-transferase: METEAL_24450.
  Acrylamide => Acrylic acid. Acrylic acid + Ammonia <=> Acrylamide + H2O (R05551, EC 3.5.1.4). Catalysed by amidase: METEAL_05390.
  2-Phenylacetamide => Phenylacetic acid. 2-Phenylacetamide + H2O <=> Phenylacetic acid + Ammonia (R02540, EC 3.5.1.4). Catalysed by amidase: METEAL_05390.
